Mismatch repair - Bartonella elizabethae
KEGG pathway bez03430
Organism: Bartonella elizabethae (Prokaryotes > Bacteria > Alphaproteobacteria > Bartonella)
Projected from a reference pathway through KEGG orthologs, so not all of it need apply to this organism.
Class: Genetic Information Processing > Replication and repair

Genes:
mutS (NCTC12898_01715): DNA mismatch repair protein mutS [K03555]
mutL (NCTC12898_00159): DNA mismatch repair protein mutL [K03572]
uvrD (NCTC12898_01015): DNA helicase II [K03657; EC 5.6.2.4]
xseA (NCTC12898_01094): Exodeoxyribonuclease 7 large subunit [K03601; EC 3.1.11.6]
xseB (NCTC12898_00286): Exodeoxyribonuclease 7 small subunit [K03602; EC 3.1.11.6]
recJ (NCTC12898_00920): Single-stranded-DNA-specific exonuclease recJ [K07462; EC 3.1.-.-]
ssb_1 (NCTC12898_00207): Helix-destabilizing protein [K03111]
ssb_3 (NCTC12898_00553): Helix-destabilizing protein [K03111]
ssb_2 (NCTC12898_00340): Helix-destabilizing protein [K03111]
ssb_4 (NCTC12898_00870): Helix-destabilizing protein [K03111]
ssb_5 (NCTC12898_00900): Helix-destabilizing protein [K03111]
dnaE1 (NCTC12898_00596): DNA polymerase III subunit alpha [K02337; EC 2.7.7.7]
dnaN (NCTC12898_00002): DNA polymerase III subunit beta [K02338; EC 2.7.7.7]
dnaX_1 (NCTC12898_00123): DNA polymerase III subunit tau [K02343; EC 2.7.7.7]
NCTC12898_01573: DNA polymerase III subunit delta [K02340; EC 2.7.7.7]
dnaX_2 (NCTC12898_00720): DNA polymerase III subunit tau [K02341; EC 2.7.7.7]
dnaQ (NCTC12898_01625): DNA polymerase III subunit epsilon [K02342; EC 2.7.7.7]
NCTC12898_00481: DNA polymerase III subunit chi [K02339; EC 2.7.7.7]
ligA (NCTC12898_01020): DNA ligase [K01972; EC 6.5.1.2]
